Lactobacillus otakiensis DSM 19908 = JCM 15040 (Tjmoutinho/Lactobacillus): One carbon pool by folate
Organism: Lentilactobacillus otakiensis DSM 19908 = JCM 15040
11 reactions and 7 genes.
The model file names no subsystems; reactions are grouped by the subsystem or pathway that their identifiers have in BiGG, VMH, KEGG or MetaCyc, so a group may be only a fragment of its pathway.

- NADP + 5-Methyltetrahydrofolate <-> NADPH + H+ + 5-10-Methylenetetrahydrofolate in the cytosol. 5-methyltetrahydrofolate:NADP+ oxidoreductase (EC 1.5.1.20), encoded by 1423780_._4_._peg_._516.
- NADP + 5-10-Methylenetetrahydrofolate <-> NADPH + 5-10-Methenyltetrahydrofolate in the cytosol. 5,10-methylenetetrahydrofolate:NADP+ oxidoreductase (EC 1.5.1.5), encoded by 1423780_._4_._peg_._1362 and 1423780_._4_._peg_._1362.
- H2O + 5-10-Methenyltetrahydrofolate <-> H+ + 10-Formyltetrahydrofolate in the cytosol. 5,10-Methenyltetrahydrofolate 5-hydrolase(decyclizing) (EC 3.5.4.9), encoded by 1423780_._4_._peg_._1298 or (1423780_._4_._peg_._1362 and 1423780_._4_._peg_._1362).
- ATP + Formate + Tetrahydrofolate <-> ADP + Phosphate + 10-Formyltetrahydrofolate in the cytosol. Formate:tetrahydrofolate ligase (ADP-forming) (EC 6.3.4.3), encoded by 1423780_._4_._peg_._1298.
- 2 H+ + Tetrahydrofolate + N-Formyl-GAR <-> H2O + 5-10-Methenyltetrahydrofolate + GAR in the cytosol. rxn03005 (EC 2.1.2.2), encoded by 1423780_._4_._peg_._477.
- H2O + 5-10-Methenyltetrahydrofolate <-> H+ + 5-Formyltetrahydrofolate in the cytosol. S-Aminomethyldihydrolipoylprotein:(6S)-tetrahydrofolate aminomethyltransferase (ammonia-forming) (EC 2.1.2.10), encoded by 1423780_._4_._peg_._477.
- L-Glutamate + 5-Formyltetrahydrofolate <-> H+ + Tetrahydrofolate + N-Formyl-L-glutamate in the cytosol. 5-Formyltetrahydrofolate:L-glutamate N-formiminotransferase (EC 2.1.2.5), encoded by 1423780_._4_._peg_._1350.
- NADP + Tetrahydrofolate <-> NADPH + H+ + Dihydrofolate in the cytosol. 5,6,7,8-Tetrahydrofolate:NADP+ oxidoreductase (EC 1.5.1.3), encoded by 1423780_._4_._peg_._1264.
- NADP + Dihydrofolate <-> NADPH + H+ + Folate in the cytosol. Dihydrofolate:NADP+ oxidoreductase (EC 1.5.1.3), encoded by 1423780_._4_._peg_._1264.
- ATP + 5-Formyltetrahydrofolate -> ADP + Phosphate + 5-10-Methenyltetrahydrofolate in the cytosol. 5-Formyltetrahydrofolate cyclo-ligase (ADP-forming) (EC 6.3.3.2), encoded by 1423780_._4_._peg_._1383.
- NAD + 5-Methyltetrahydrofolate <-> NADH + H+ + 5-10-Methylenetetrahydrofolate in the cytosol. 5-methyltetrahydrofolate:NAD+ oxidoreductase (EC 1.5.1.20), encoded by 1423780_._4_._peg_._516.

Genes: 1423780_._4_._peg_._516, 1423780_._4_._peg_._1362, 1423780_._4_._peg_._1350, 1423780_._4_._peg_._1298, 1423780_._4_._peg_._1383, 1423780_._4_._peg_._477, 1423780_._4_._peg_._1264